Organism: Solanum tuberosum
Source: MapMan bin assignment (Mercator4 v7, UniTato)

Genes assigned to this bin (2):
- Soltu.DM.01G008470
- Soltu.DM.05G006480

MapMan bin: Carbohydrate metabolism > starch metabolism > granule initiation > initiation factor *(PTST2)
Identifier: 3.2.1.1
Parent bin: Carbohydrate metabolism > starch metabolism > granule initiation
